# Monobactam biosynthesis - Streptomyces pristinaespiralis
KEGG pathway spri00261
Organism: Streptomyces pristinaespiralis (Prokaryotes > Bacteria > Actinomycetota > Streptomyces)
Projected from a reference pathway through KEGG orthologs, so not all of it need apply to this organism.
Class: Metabolism > Biosynthesis of other secondary metabolites

## Reactions
L-4-Hydroxyphenylglycine + L-Arginine + L-Serine => Nocardicin G. 5 ATP + 3 L-4-Hydroxyphenylglycine + L-Arginine + L-Serine + H2O <=> 5 AMP + 5 Diphosphate + Nocardicin G + L-4-Hydroxyphenylglycyl-L-arginine (R10880). Catalysed by MbtH protein: SPRI_0188, SPRI_0935, SPRI_7165.
L-Aspartate => 4-Phospho-L-aspartate. ATP + L-Aspartate <=> ADP + 4-Phospho-L-aspartate (R00480, EC 2.7.2.4). Catalysed by aspartate kinase: SPRI_3467, SPRI_3562.
Sulfate => Adenylyl sulfate. ATP + Sulfate <=> Diphosphate + Adenylyl sulfate (R00529, EC 2.7.7.4). Catalysed by sulfate adenylyltransferase subunit 1: SPRI_1665; sulfate adenylyltransferase subunit 2: SPRI_1664.
Pyruvate + L-Aspartate 4-semialdehyde => (2S,4S)-4-Hydroxy-2,3,4,5-tetrahydrodipicolinate. L-Aspartate 4-semialdehyde + Pyruvate <=> (2S,4S)-4-Hydroxy-2,3,4,5-tetrahydrodipicolinate + H2O (R10147, EC 4.3.3.7). Catalysed by 4-hydroxy-tetrahydrodipicolinate synthase: SPRI_0866, SPRI_2158, SPRI_5620, SPRI_6320, SPRI_6330.
(2S,4S)-4-Hydroxy-2,3,4,5-tetrahydrodipicolinate => 2,3,4,5-Tetrahydrodipicolinate. 2,3,4,5-Tetrahydrodipicolinate + NAD+ + H2O <=> (2S,4S)-4-Hydroxy-2,3,4,5-tetrahydrodipicolinate + NADH + H+ (R04198, EC 1.17.1.8). Catalysed by 4-hydroxy-tetrahydrodipicolinate reductase: SPRI_2163.
(2S,4S)-4-Hydroxy-2,3,4,5-tetrahydrodipicolinate => 2,3,4,5-Tetrahydrodipicolinate. 2,3,4,5-Tetrahydrodipicolinate + NADP+ + H2O <=> (2S,4S)-4-Hydroxy-2,3,4,5-tetrahydrodipicolinate + NADPH + H+ (R04199, EC 1.17.1.8). Catalysed by 4-hydroxy-tetrahydrodipicolinate reductase: SPRI_2163.
L-Tyrosine + 4-Hydroxyphenylglyoxylate => L-4-Hydroxyphenylglycine + 3-(4-Hydroxyphenyl)pyruvate. 4-Hydroxyphenylglyoxylate + L-Tyrosine <=> L-4-Hydroxyphenylglycine + 3-(4-Hydroxyphenyl)pyruvate (R06626, EC 2.6.1.103). Catalysed by (S)-3,5-dihydroxyphenylglycine transaminase: SPRI_0187, SPRI_7166.

## Other genes on the map
SPRI_3468: aspartate-semialdehyde dehydrogenase [K00133; EC 1.2.1.11]
SPRI_3561: aspartate-semialdehyde dehydrogenase [K00133; EC 1.2.1.11]
SPRI_4875: aspartate-semialdehyde dehydrogenase [K00133; EC 1.2.1.11]
